Purine biosynthesis in Sphingomonas taxi ATCC 55669

Genome GCF_000764535.1 (Alphaproteobacteria); 16 of 20 orthologous groups present.

- PurF, Glutamine phosphoribosylpyrophosphate amidotransferase (COG0034; EC 2.4.2.14): MC45_RS02440 (WP_038659073.1, 485 aa)
- PurD, Phosphoribosylamine-glycine ligase (COG0151; EC 6.3.4.13): MC45_RS14095 (WP_038664421.1, 419 aa)
- PurN, Folate-dependent phosphoribosylglycinamide formyltransferase (COG0299; EC 2.1.2.2): MC45_RS03370 (WP_038659510.1, 184 aa)
- PurL1, Phosphoribosylformylglycinamidine (FGAM) synthase, synthetase domain (COG0046; EC 6.3.5.3): MC45_RS06610 (WP_038661024.1, 739 aa)
- PurL2, Phosphoribosylformylglycinamidine (FGAM) synthase, glutamine amidotransferase domain (COG0047; EC 6.3.5.3): MC45_RS11690 (WP_038663335.1, 222 aa)
- PurS, Phosphoribosylformylglycinamidine (FGAM) synthase, PurS subunit (COG1828; EC 6.3.5.3): MC45_RS11685 (WP_038663334.1, 76 aa)
- PurM, Phosphoribosylaminoimidazole (AIR) synthetase (COG0150; EC 6.3.3.1): MC45_RS03365 (WP_038659507.1, 370 aa)
- PurK, Phosphoribosylaminoimidazole carboxylase (NCAIR synthetase) (COG0026; EC 6.3.4.18): MC45_RS14035 (WP_038664388.1, 351 aa)
- PurE, Phosphoribosylcarboxyaminoimidazole (NCAIR) mutase (COG0041; EC 5.4.99.18): MC45_RS14030 (WP_038664385.1, 158 aa)
- PurC, Phosphoribosylaminoimidazole-succinocarboxamide (SAICAR) synthase (COG0152; EC 6.3.2.6): MC45_RS11680 (WP_038663332.1, 259 aa)
- PurB, Adenylosuccinate lyase (COG0015; EC 4.3.2.2): MC45_RS10110 (WP_038662576.1, 436 aa)
- PurH, Phosphoribosylaminoimidazolecarboxamide formyltransferase (AICAR transformylase) (COG0138; EC 2.1.2.3): MC45_RS13685 (WP_038664217.1, 520 aa)
- PurA, Adenylosuccinate synthase (COG0104; EC 6.3.4.4): MC45_RS10420 (WP_038662727.1, 429 aa)
- GuaB, IMP dehydrogenase/GMP reductase (COG0516; EC 1.1.1.205): MC45_RS02935 (WP_038659300.1, 485 aa)
- GuaA1, GMP synthase, glutamine amidotransferase domain (COG0518; EC 6.3.5.2): MC45_RS05700 (WP_179944563.1, 288 aa), MC45_RS11720 (WP_038663350.1, 518 aa)
- GuaA2, GMP synthase, PP-ATPase domain/subunit (COG0519; EC 6.3.5.2): MC45_RS11720 (WP_038663350.1, 518 aa)
Not found in this genome: PurT (COG0027), PurU (COG0788), PurP (COG1759), PurO (COG3363)
